Virion - Herpesvirus - Coturnix japonica (Japanese quail)
KEGG pathway cjo03266
Organism: Coturnix japonica (Japanese quail) (Eukaryotes > Animals > Birds > Galliformes)
Genes are placed on KEGG's reference pathway by orthology. The organism may not use every step.
Class: Genetic Information Processing > Information processing in viruses

Genes
ITGB3 (107325258): integrin beta-3 isoform X1 [K06493]
IDE (107315974): insulin-degrading enzyme isoform X1 [K01408; EC 3.4.24.56]
NECTIN1 (107324238): nectin-1 isoform X2 [K06081]
IGF2R (107311520): cation-independent mannose-6-phosphate receptor isoform X1 [K06564]
